S-adenosyl-L-methionine biosynthesis in Trichinella pseudospiralis

Class: Amino-acid biosynthesis. Proteins placed by automatic annotation (unreviewed entries).

Sub-pathway: S-adenosyl-L-methionine from L-methionine
Step 1 of 1: methionine adenosyltransferase (EC 2.5.1.6). Genes: sams-4 (T4D_13639, A0A0V1FFE0)
  L-methionine + ATP + H2O = S-adenosyl-L-methionine + phosphate + diphosphate [RHEA:21080]
